Transport, Outer Membrane in Aequorivita viscosa CGMCC 1 11023
Subsystem of EMBL GEMs Aequorivita viscosa CGMCC 1 11023, a genome-scale metabolic model of Aequorivita viscosa CGMCC 1 11023. It holds 7 reactions and 2 genes.
The model file names no subsystems; reactions are grouped by the subsystem or pathway that their identifiers have in BiGG, VMH, KEGG or MetaCyc, so a group may be only a fragment of its pathway.

1. 4-Hydroxybenzoate transport (extracellular) (4HBZtex)
   4-Hydroxybenzoate [extracellular space] <-> 4-Hydroxybenzoate [periplasm]
   Genes: WP_073217877.1 or WP_073220877.1

2. Arsenate transporter (extracellular to periplasm) (ASO4tex)
   Arsenate [extracellular space] <-> Arsenate [periplasm]
   Genes: WP_073217877.1 or WP_073220877.1

3. Guanine transport via diffusion (extracellular to periplasm) (GUAtex)
   Guanine [extracellular space] <-> Guanine [periplasm]
   Genes: WP_073217877.1 or WP_073220877.1

4. Isobutyrate transport via diffusion (extracellular to periplasm) (IBTtex)
   Isobutyrate [extracellular space] <-> Isobutyrate [periplasm]
   Genes: WP_073217877.1 or WP_073220877.1

5. KDO(2)-lipid IV A transport via vector (periplasm to extracellular) (K2L4Atex)
   KDO(2)-lipid IV(A) [periplasm] -> KDO(2)-lipid IV(A) [extracellular space]

6. Oxalate:Formate antiporter (extracellular to periplasm) (OXFOtex)
   Oxalate [extracellular space] <-> Oxalate [periplasm]
   Genes: WP_073217877.1 or WP_073220877.1

7. Toluene  outer membrane porin transport (TOLtex)
   Toluene [extracellular space] <-> Toluene [periplasm]
   Genes: WP_073217877.1 or WP_073220877.1

Genes: WP_073217877.1, WP_073220877.1